EMBL GEMs Alteribacillus persepolensis DSM 21632: Coenzymes and prosthetic groups
Organism: Alteribacillus persepolensis DSM 21632
4 reactions and 5 genes.
The model file names no subsystems; reactions are grouped by the subsystem or pathway that their identifiers have in BiGG, VMH, KEGG or MetaCyc, so a group may be only a fragment of its pathway.

1. Biotin synthase, EC 2.8.1.6
   Dethiobiotin + 2 Sulfur -> Biotin + H+ + Hydrogen sulfide  (cytosol)
   Genes: WP_091274002.1

2. Uroporphyrinogen methyltransferase, EC 2.1.1.107
   2 S-Adenosyl-L-methionine + Uroporphyrinogen III -> 2 S-Adenosyl-L-homocysteine + 2 H+ + Dihydrosirohydrochlorin  (cytosol)
   Genes: WP_091270693.1 or WP_091272197.1

3. Sirohydrochlorin dehydrogenase  NAD, EC 1.3.1.76
   NAD+ + Dihydrosirohydrochlorin -> H+ + NADH + Sirohydrochlorin  (cytosol)
   Genes: WP_091272200.1

4. Sirohydrochlorin ferrochetalase, EC 4.99.1.4
   Fe2+ + Sirohydrochlorin -> 2 H+ + Siroheme  (cytosol)
   Genes: WP_091272199.1

Genes: WP_091274002.1, WP_091272200.1, WP_091272199.1, WP_091270693.1, WP_091272197.1